EMBL GEMs Actinoplanes derwentensis DSM 43941: Mannan Metabolism
Organism: Actinoplanes derwentensis DSM 43941
3 reactions and 1 gene.
The model file names no subsystems; reactions are grouped by the subsystem or pathway that their identifiers have in BiGG, VMH, KEGG or MetaCyc, so a group may be only a fragment of its pathway.

1. Mannase (MANA3)
   H2O + Mannotetraose => D-Mannose + Mannotriose (beta-1,4)  (cytosol)
   Genes: WP_092544254.1

2. Mannase (MANA2)
   H2O + Mannotriose (beta-1,4) => D-Mannose + Mannobiose (beta-1,4)  (cytosol)
   Genes: WP_092544254.1

3. Mannase (MANA1)
   H2O + Mannobiose (beta-1,4) => 2 D-Mannose  (cytosol)
   Genes: WP_092544254.1